# Mucin type O-glycan biosynthesis - Odocoileus virginianus (white-tailed deer)
KEGG pathway ovr00512
Organism: Odocoileus virginianus (white-tailed deer) (Eukaryotes > Animals > Mammals > Artiodactyla)
Projected from a reference pathway through KEGG orthologs, so not all of it need apply to this organism.
Class: Metabolism > Glycan biosynthesis and metabolism

O-glycans are a class of glycans that modify serine or threonine residues of proteins. Biosynthesis of O-glycans starts from the transfer of N-acetylgalactosamine (GalNAc) to serine or threonine. The first GalNAc may be extended with sugars including galactose, N-acetylglucosamine, fucose, or sialic acid, but not mannose, glucose, or xylose. Depending on the sugars added, there are four common O-glycan core structures, cores 1 through 4, and an additional four, cores 5 though 8. Mucins are highly O-glycosylated glycoproteins ubiquitous in mucous secretions on cell surfaces and in body fluids. Mucin O-glycans can be branched, and many sugars or groups of sugars are antigenic. Important modifications of mucin O-glycans include O-acetylation of sialic acid and O-sulfation of galactose and N-acetylglucosamine.

## O-glycan biosynthesis, mucin type core (module M00056, complete in this genome)
(1) [Protein]-L-serine + UDP-N-acetyl-D-galactosamine => Tn antigen. UDP-N-acetyl-D-galactosamine + [Protein]-L-serine <=> UDP + Tn antigen (R05907, EC 2.4.1.41). Catalysed by polypeptide N-acetylgalactosaminyltransferase: GALNT17 (110122285), GALNT15 (110122699), GALNT13 (110126115), GALNT14 (110127561), GALNT4 (110130446), GALNT8 (110130561), GALNT16 (110134982), GALNT3 (110136198), GALNT6 (110136921), GALNT7 (110140026), GALNT2 (110141526), GALNT10 (110145295), GALNT9 (110145417), GALNT11 (110148058), GALNTL5 (110148060), GALNT5 (110148460), GALNT18 (110148874), GALNTL6 (110149882), GALNT1 (110151982).
(2) Tn antigen => Thomsen-Friedenreich antigen. UDP-D-galactose + Tn antigen <=> UDP + Thomsen-Friedenreich antigen (R05908, EC 2.4.1.122). Catalysed by glycoprotein-N-acetylgalactosamine 3-beta-galactosyltransferase: C1GALT1 (110140519); C1GALT1-specific chaperone 1: C1GALT1C1 (110132921).
(3) Thomsen-Friedenreich antigen => (Gal)1 (GalNAc)1 (GlcNAc)1 (Ser/Thr)1. UDP-N-acetyl-D-glucosamine + Thomsen-Friedenreich antigen <=> UDP + G00025 (R05912, EC 2.4.1.102). Catalysed by beta-1,3-galactosyl-O-glycosyl-glycoprotein beta-1,6-N-acetylglucosaminyltransferase: GCNT1 (110127410); N-acetylglucosaminyltransferase 3, mucin type: GCNT3 (110130986); beta-1,6-N-acetylglucosaminyltransferase 4: GCNT4 (110129506).
(4) From the product of step 1: Tn antigen => (GalNAc)1 (GlcNAc)1 (Ser/Thr)1. UDP-N-acetyl-D-glucosamine + Tn antigen <=> UDP + G00028 (R05909, EC 2.4.1.147). Catalysed by acetylgalactosaminyl-O-glycosyl-glycoprotein beta-1,3-N-acetylglucosaminyltransferase: B3GNT6 (110139597).
(5) (GalNAc)1 (GlcNAc)1 (Ser/Thr)1 => (GalNAc)1 (GlcNAc)2 (Ser/Thr)1. UDP-N-acetyl-D-glucosamine + G00028 <=> UDP + G00029 (R05915, EC 2.4.1.148). Catalysed by N-acetylglucosaminyltransferase 3, mucin type: GCNT3.
(6) From the product of step 1: Tn antigen => (GalNAc)1 (GlcNAc)1 (Ser/Thr)1. UDP-N-acetyl-D-glucosamine + Tn antigen <=> UDP + G00031 (R05910, EC 2.4.1.102). Catalysed by beta-1,3-galactosyl-O-glycosyl-glycoprotein beta-1,6-N-acetylglucosaminyltransferase: GCNT1.

## Further reactions
* Tn antigen => Sialyl-Tn antigen. CMP-N-acetylneuraminate + Tn antigen <=> CMP + Sialyl-Tn antigen (R05911, EC 2.4.3.3). Catalysed by alpha-N-acetylgalactosaminide alpha-2,6-sialyltransferase (sialyltransferase 7A): ST6GALNAC1 (110152062).
* Thomsen-Friedenreich antigen => Sialyl T antigen. CMP-N-acetylneuraminate + Thomsen-Friedenreich antigen <=> CMP + Sialyl T antigen (R05913, EC 2.4.3.4). Catalysed by beta-galactoside alpha-2,3-sialyltransferase (sialyltransferase 4A): ST3GAL1 (110148648); beta-galactoside alpha-2,3-sialyltransferase (sialyltransferase 4B): ST3GAL2 (110142343).
* Sialyl T antigen => (Gal)1 (GalNAc)1 (Neu5Ac)2 (Ser/Thr)1. CMP-N-acetylneuraminate + Sialyl T antigen <=> CMP + G00027 (R05914, EC 2.4.3.3, 2.4.3.7). Catalysed by N-acetylgalactosaminide alpha-2,6-sialyltransferase (sialyltransferase 7C): ST6GALNAC3 (110128183); N-acetylgalactosaminide alpha-2,6-sialyltransferase (sialyltransferase 7D): ST6GALNAC4 (110125709); alpha-N-acetylgalactosaminide alpha-2,6-sialyltransferase (sialyltransferase 7A): ST6GALNAC1; alpha-N-acetylgalactosaminide alpha-2,6-sialyltransferase (sialyltransferase 7B): ST6GALNAC2 (110152038).
* Thomsen-Friedenreich antigen => (Gal)1 (GalNAc)1 (Neu5Ac)1 (Ser/Thr)1. CMP-N-acetylneuraminate + Thomsen-Friedenreich antigen <=> CMP + G10794 (R12704, EC 2.4.3.3). Catalysed by alpha-N-acetylgalactosaminide alpha-2,6-sialyltransferase (sialyltransferase 7A): ST6GALNAC1; alpha-N-acetylgalactosaminide alpha-2,6-sialyltransferase (sialyltransferase 7B): ST6GALNAC2.
* (GalNAc)1 (GlcNAc)1 (Ser/Thr)1 => (Gal)1 (GalNAc)1 (GlcNAc)1 (Ser/Thr)1. UDP-D-galactose + G00031 <=> UDP + G00032 (R07628, EC 2.4.1.-). Catalysed by beta-1,4-galactosyltransferase 5: B4GALT5 (110145782).

## Modules complete in this genome
* O-glycan biosynthesis, mucin type core (M00056)
